Ligand: PTH
Organism: Equus caballus
Protein name: Parathyroid hormone

Receptors in cell-cell communication lists:
1. LRP6: listed by ConnectomeDB2025; inferred from the human pair; PMID 22589223
2. PTH1R: listed by ConnectomeDB2025; inferred from the human pair; PMID 12947048, 31594997, 9108031
3. PTH2R: listed by ConnectomeDB2025; inferred from the human pair; PMID 7797535, 9482662